Pathway: O-Antigen repeat unit biosynthesis - Rossellomorea aquimaris
KEGG pathway raz00542
Organism: Rossellomorea aquimaris (Prokaryotes > Bacteria > Bacilli > Rossellomorea)
Derived from the reference map by orthology, which does not show that the pathway is active here.
Class: Metabolism > Glycan biosynthesis and metabolism

Genes
- U9J35_21295: MraY family glycosyltransferase [K02851; EC 2.7.8.33, 2.7.8.35]
